Organism: Methanosarcina thermophila TM-1. Proteins placed by automatic annotation (unreviewed entries).

Sub-pathway: UDP-N-acetyl-alpha-D-glucosamine from N-acetyl-alpha-D-glucosamine 1-phosphate
Step 1 of 1: UDP-N-acetylglucosamine diphosphorylase (EC 2.7.7.23); glucosamine-1-phosphate N-acetyltransferase (EC 2.3.1.157). Genes: MSTHT_2542 (A0A0E3KQH8)
  N-acetyl-alpha-D-glucosamine 1-phosphate + UTP + H(+) = UDP-N-acetyl-alpha-D-glucosamine + diphosphate [RHEA:13509]
  alpha-D-glucosamine 1-phosphate + acetyl-CoA = N-acetyl-alpha-D-glucosamine 1-phosphate + CoA + H(+) [RHEA:13725]

Not placed at a step:
Other members. Genes: MSTHT_2545 (A0A0E3KZL2)

Pathway: UDP-N-acetyl-alpha-D-glucosamine biosynthesis (nucleotide-sugar biosynthesis) in Methanosarcina thermophila TM-1.
